Isopentenyl diphosphate biosynthesis via mevalonate pathway in Grantiella picta

Class: Isoprenoid biosynthesis. Proteins placed by automatic annotation (unreviewed entries).

Sub-pathway: isopentenyl diphosphate from (R)-mevalonate
Step 1 of 3: mevalonate kinase (EC 2.7.1.36). Genes: Mvk (GRAPIC_R06836, A0A7K6EAC7)
  (R)-mevalonate + ATP = (R)-5-phosphomevalonate + ADP + H(+) [RHEA:17065]

Not placed at a step:
Other members. Genes: Pmvk (GRAPIC_R04387, A0A7K6EZV9)
